Organism: Rahnella sikkimica. Proteins placed by automatic annotation (unreviewed entries).

Sub-pathway: dimethylallyl diphosphate from (2E)-4-hydroxy-3-methylbutenyl diphosphate
Step 1 of 1: 4-hydroxy-3-methylbut-2-enyl diphosphate reductase (EC 1.17.7.4). Genes: ispH (BV494_13670, A0A2L1USJ6)
  dimethylallyl diphosphate + 2 oxidized [2Fe-2S]-[ferredoxin] + H2O = (2E)-4-hydroxy-3-methylbut-2-enyl diphosphate + 2 reduced [2Fe-2S]-[ferredoxin] + 2 H(+) [RHEA:24825]
  isopentenyl diphosphate + 2 oxidized [2Fe-2S]-[ferredoxin] + H2O = (2E)-4-hydroxy-3-methylbut-2-enyl diphosphate + 2 reduced [2Fe-2S]-[ferredoxin] + 2 H(+) [RHEA:24488]

Pathway: dimethylallyl diphosphate biosynthesis (isoprenoid biosynthesis) in Rahnella sikkimica.
